Urea cycle in Eremothecium cymbalariae DBVPG#7215

Class: Nitrogen metabolism. Proteins placed by automatic annotation (unreviewed entries).

Sub-pathway: L-ornithine and urea from L-arginine
Step 1 of 1: arginase (EC 3.5.3.1). Genes: Ecym_7096 (G8JVT3)
  L-arginine + H2O = urea + L-ornithine [RHEA:20569]
